# Glycine Biosynthesis (PW401140)

Organism: Cetobacterium somerae ATCC BAA-474
Category: Metabolic
Propagated by homology from PW000808

## Genes in the diagram
HMPREF0202_01061, HMPREF0202_02941, HMPREF0202_02225, glyA

## Compounds and other labels in the diagram
5,10-Methylene-THF; Glycine; Hydrogen Ion; L-Serine; Sodium; Tetrahydrofolic acid; Water

## Summary
Glycine biosynthesis is dependent on L-serine. L-serine is enters the cell through transporters (serine / threonine:H+ symporter TdcC, serine/threonine: Na symporter , serine:H+ symporter SdaC) and then proceeds through reversible reaction with a tetrahydrofolic acid through a serine hydroxymethyltransferase enzyme in order to produce glycine, 5,10-methylene tetrahydrofolate and water. 5,10-methylene tetrahydrofolate is a major source of one-carbon units used in other metabolic pathways.